Organism: Monodelphis domestica. Proteins placed by automatic annotation (unreviewed entries).

Sub-pathway: AMP from 3',5'-cyclic AMP
Step 1 of 1: 3',5'-cyclic-AMP phosphodiesterase (EC 3.1.4.53). Genes: LOC100032166 (F6R8A4), PDE4A (F6TMZ7), ENSMODG00000001072.4 (F6YQG4), ENSMODG00000019740.4 (A0A5F8G9J7), ENSMODG00000045262.1 (A0A5F8GB03)
  3',5'-cyclic AMP + H2O = AMP + H(+) [RHEA:25277]

Not placed at a step:
Other members. Genes: ENSMODG00000019740.4 (F6WNV8), PDE8A (F6WTB2)

Pathway: 3',5'-cyclic AMP degradation (purine metabolism) in Monodelphis domestica.
